MapMan bin: External stimuli response > symbiont > lipid biosynthesis > glycerol-3-phosphate acyl transferase (RAM2)
Species: Amborella trichopoda
Database: MapMan bin assignment (PLAZA 5.0)
Identifier: 26.10.3.2
Parent bin: External stimuli response > symbiont > lipid biosynthesis

Genes assigned to this bin (1):
- ATR0001G051
